One subsystem of EMBL GEMs Herbaspirillum autotrophicum IAM 14942, a genome-scale metabolic model of Herbaspirillum autotrophicum IAM 14942: 3 reactions and 4 genes.
The model file names no subsystems; reactions are grouped by the subsystem or pathway that their identifiers have in BiGG, VMH, KEGG or MetaCyc, so a group may be only a fragment of its pathway.

reaction | equation | compartment | EC | gene rule | PMID
Cyanate transport via proton symport | Cyanate [extracellular space] + H+ [extracellular space] → Cyanate [cytosol] + H+ [cytosol] | several | - | WP_050465786.1 | -
D-glucarate transport via proton symport, reversible | D-Glucarate [extracellular space] + H+ [extracellular space] ⇌ D-Glucarate [cytosol] + H+ [cytosol] | several | - | WP_050464191.1 or WP_083438770.1 | -
3-hydroxycinnamic acid transport via proton symport, reversible | 3-hydroxycinnamic acid [extracellular space] + H+ [extracellular space] ⇌ 3-hydroxycinnamic acid [cytosol] + H+ [cytosol] | several | - | WP_083439143.1 | -

Subsystem: Putative Transporters